Polypeptide chain elongation in Cytospora schulzeri

Class: Protein biosynthesis. Proteins placed by automatic annotation (unreviewed entries).

Member. Genes: VMCG_07081 (A0A423W3V8)
  ATP + H2O = ADP + phosphate + H(+) [RHEA:13065]
Other members. Genes: MEF1 (VMCG_08427, A0A423VQV6)
